Pathway: ECM-receptor interaction - Molothrus aeneus (bronzed cowbird)
KEGG pathway maen04512
Organism: Molothrus aeneus (bronzed cowbird) (Eukaryotes > Animals > Birds > Passeriformes)
Genes are placed on KEGG's reference pathway by orthology. The organism may not use every step.
Only part of this genome's gene assignments is listed here.
Class: Environmental Information Processing > Signaling molecules and interaction

Interactions and regulation (reference wiring, genes placed by orthology):
* Key: -> activation, -| inhibition, => induced expression, =| repressed expression, --- binding, -+- dissociation, ..> indirect effect, -/- lost interaction, ... state change.
* COL1A2 group (COL1A2, COL1A1, COL2A1, COL4A2, COL4A1, COL4A3, COL4A4, COL4A5, COL4A6, COL6A3, COL6A1, COL6A2, COL9A1, COL9A3, COL9A2) -> the complex of ITGB1 + ITGA1
* LAMC1 group (LAMC1, LAMB1, LAMA1, LAMA2, LAMA3, LAMA5, LAMA4, LAMB2, LAMB3, LAMB4, LAMC2, LAMC3, 136561856 [LAMB2]) -> the complex of ITGB1 + ITGA1
* COL1A2 group -> the complex of ITGA2 + ITGB1
* LAMC1 group -> the complex of ITGA2 + ITGB1
* FN1 -> the complex of ITGA8 + ITGB1
* VTN -> the complex of ITGA8 + ITGB1
* TNR/TNC -> the complex of ITGA8 + ITGB1
* the complex of NPNT + FREM1/FREM2 + FRAS1 -> the complex of ITGA8 + ITGB1
* VTN -> the complex of ITGAV + ITGB3
* FN1 -> the complex of ITGAV + ITGB3
* SPP1 -> the complex of ITGAV + ITGB3
* IBSP -> the complex of ITGAV + ITGB3
* DMP1 -> the complex of ITGAV + ITGB3
* COL1A2 group -> CD44
* CD44 is linked to Hyaluronic acid via Hyaluronic acid
* FN1 -> CD44
* LAMC1 group -> CD44
* COL1A2 group -> SDC1/SDC4
* FN1 -> SDC1/SDC4
* CHAD -> the complex of ITGA2 + ITGB1
* LAMC1 group -> the complex of ITGA3 + ITGB1
* RELN -> the complex of ITGA3 + ITGB1
* THBS1 -> the complex of ITGA3 + ITGB1
* COL1A2 group -> the complex of ITGA3 + ITGB1
* TNR/TNC -> the complex of ITGA9 + ITGB1
* SPP1 -> the complex of ITGA9 + ITGB1
* COL1A2 group -> the complex of ITGA9 + ITGB1
* LAMC1 group -> the complex of ITGA9 + ITGB1
* TNR/TNC -> the complex of ITGAV + ITGB3
* THBS1 -> the complex of ITGAV + ITGB3
* VTN -> the complex of ITGA2B + ITGB3
* FN1 -> the complex of ITGA2B + ITGB3
* THBS1 -> the complex of ITGA2B + ITGB3
* THBS1 -> SDC1/SDC4
* TNR/TNC -> SDC1/SDC4
* LAMC1 group -> SV2B/SV2A/SV2C
* FN1 -> the complex of ITGA3 + ITGB1
* FN1 -> the complex of ITGA4 + ITGB1
* SPP1 -> the complex of ITGA4 + ITGB1
* COL1A2 group -> the complex of ITGA10 + ITGB1
* COL1A2 group -> the complex of ITGA11 + ITGB1
* FN1 -> the complex of ITGAV + ITGB1
* VTN -> the complex of ITGAV + ITGB5
* IBSP -> the complex of ITGAV + ITGB5
* SPP1 -> the complex of ITGAV + ITGB5
* FN1 -> the complex of ITGB6 + ITGAV
* THBS1 -> CD36
* FN1 -> the complex of ITGA5 + ITGB1
* LAMC1 group -> the complex of ITGA6 + ITGB1
* SPP1 -> the complex of ITGAV + ITGB1
* VTN -> the complex of ITGAV + ITGB1
* TNR/TNC -> the complex of ITGB6 + ITGAV
* COL1A2 group -> the complex of ITGB8 + ITGAV
* FN1 -> the complex of ITGB8 + ITGAV
* LAMC1 group -> the complex of ITGB8 + ITGAV
* THBS1 -> CD47
* LAMC1 group -> ITGB1
* FN1 -> ITGA4
* VTN -> the complex of ITGB8 + ITGAV
* LAMC1 group -> the complex of ITGB4 + ITGA6
* HMMR is linked to Hyaluronic acid via Hyaluronic acid

Genes:
* LAMC1 (136559946): laminin, gamma 1 [K05635]
* LAMB1 (136556547): laminin, beta 1 [K05636]
* LAMA1 (136554246): laminin, alpha 1/2 [K05637]
* LAMA2 (136554274): laminin, alpha 1/2 [K05637]
* FN1 (136558909): fibronectin 1 [K05717]
* ITGB1 (136557606): integrin beta 1 [K05719]
* COL1A2 (136558761): collagen type I alpha [K06236]
* COL1A1 (136567485): collagen type I alpha [K06236]
* COL4A2 (136553653): collagen type IV alpha [K06237]
* COL4A1 (136553654): collagen type IV alpha [K06237]
* COL4A3 (136560641): collagen type IV alpha [K06237]
* COL4A4 (136560650): collagen type IV alpha [K06237]
* COL4A5 (136562520): collagen type IV alpha [K06237]
* COL4A6 (136562785): collagen type IV alpha [K06237]
* COL6A3 (136558810): collagen type VI alpha [K06238]
* COL6A1 (136558817): collagen type VI alpha [K06238]
* COL6A2 (136559004): collagen type VI alpha [K06238]
* LAMA3 (136554464): laminin, alpha 3/5 [K06240]
* LAMA5 (136564109): laminin, alpha 3/5 [K06240]
* LAMA4 (136554811): laminin, alpha 4 [K06241]
* 136561856: laminin, beta 2 [K06243]
* LAMB2 (136561902): laminin, beta 2 [K06243]
* LAMB3 (136566246): laminin, beta 3 [K06244]
* LAMB4 (136556546): laminin, beta 4 [K06245]
* LAMC2 (136559947): laminin, gamma 2 [K06246]
* LAMC3 (136564788): laminin, gamma 3 [K06247]
* CHAD (136566575): chondroadherin [K06248]
* RELN (136557219): reelin [K06249; EC 3.4.21.-]
* SPP1 (136555359): secreted phosphoprotein 1 [K06250]
* VTN (136565228): vitronectin [K06251]
* TNR (136560371): tenascin [K06252]
* TNC (136564659): tenascin [K06252]
* IBSP (136555967): integrin binding sialoprotein [K06253]
* HSPG2 (136565331): basement membrane-specific heparan sulfate proteoglycan core protein [K06255]
* CD44 (136558328): CD44 antigen [K06256]
* SDC1 (136554045): syndecan 1 [K06257]
* SV2B (136562088): MFS transporter, VNT family, synaptic vesicle glycoprotein 2 [K06258]
* SV2A (136568146): MFS transporter, VNT family, synaptic vesicle glycoprotein 2 [K06258]
* SV2C (136569346): MFS transporter, VNT family, synaptic vesicle glycoprotein 2 [K06258]
* CD36 (136556661): CD36 antigen [K06259]
* 136560784: platelet glycoprotein V [K06260]
* 136567089: platelet glycoprotein Ib alpha chain [K06261]
* GP1BB (136564518): platelet glycoprotein Ib beta chain [K06262]
* CD47 (136571555): CD47 antigen (Rh-related antigen, integrin-associated signal transducer) [K06266]
* HMMR (136563055): hyaluronan-mediated motility receptor [K06267]
* ITGA2B (136567366): integrin alpha 2B [K06476]
* ITGA1 (136569372): integrin alpha 1 [K06480]
* ITGA2 (136569371): integrin alpha 2 [K06481]
* ITGA3 (136567489): integrin alpha 3 [K06482]
* ITGA4 (136558861): integrin alpha 4 [K06483]
* ITGA5 (136567804): integrin alpha 5 [K06484]
* ITGA6 (136558905): integrin alpha 6 [K06485]
* ITGAV (136558917): integrin alpha V [K06487]
* ITGB3 (136567451): integrin beta 3 [K06493]
* ITGB4 (136566523): integrin beta 4 [K06525]
* ITGA8 (136564559): integrin alpha 8 [K06584]
* ITGA9 (136561335): integrin alpha 9 [K06585]
* ITGA10 (136568251): integrin alpha 10 [K06586]
* ITGA11 (136562041): integrin alpha 11 [K06587]
* ITGB5 (136558821): integrin beta 5 [K06588]
* ITGB6 (136558733): integrin beta 6 [K06589]
* ITGB8 (136559219): integrin beta 8 [K06591]
* NPNT (136555962): nephronectin [K06824]
* COL9A1 (136554115): collagen type IX alpha [K08131]
* COL9A3 (136564101): collagen type IX alpha [K08131]
* COL9A2 (136565907): collagen type IX alpha [K08131]
* SDC4 (136564003): syndecan 4 [K16338]
* THBS1 (136557722): thrombospondin 1 [K16857]
* COL2A1 (136567799): collagen type II alpha [K19719]
* DMP1 (136555354): dentin matrix acidic phosphoprotein 1 [K23328]
* FRAS1 (136555834): extracelluar matrix protein FRAS1 [K23379]
* FREM1 (136569114): FRAS1-related extracelluar matrix protein 1/2 [K23380]
* FREM2 (136570673): FRAS1-related extracelluar matrix protein 1/2 [K23380]
